A KEGG organism pathway
Organism: Neisseria leonii (Prokaryotes > Bacteria > Betaproteobacteria > Neisseria)
Derived from the reference map by orthology, which does not show that the pathway is active here.
Only part of this genome's gene assignments is listed here.

Reaction sequence 1:
1) Oxaloacetate + Acetyl-CoA <=> Citrate. Citrate + CoA <=> Acetyl-CoA + H2O + Oxaloacetate (R00351, EC 2.3.3.1, 2.3.3.5). Catalysed by citrate synthase: gltA (ORY85_03585); 2-methylcitrate synthase: prpC (ORY85_02030).
2) Citrate <=> Isocitrate. Citrate <=> cis-Aconitate + H2O (R01325, EC 4.2.1.3). Catalysed by aconitate hydratase 2 / 2-methylisocitrate dehydratase: acnB (ORY85_02060). Then: Isocitrate <=> cis-Aconitate + H2O (R01900, EC 4.2.1.3). Catalysed by aconitate hydratase 2 / 2-methylisocitrate dehydratase: acnB. Alternatively: Citrate <=> Isocitrate (R01324, EC 4.2.1.3). Catalysed by aconitate hydratase 2 / 2-methylisocitrate dehydratase: acnB.
3) Isocitrate => 2-Oxoglutarate. Isocitrate + NADP+ <=> Oxalosuccinate + NADPH + H+ (R01899, EC 1.1.1.42). Catalysed by isocitrate dehydrogenase: icd (ORY85_01720). Then: Oxalosuccinate <=> 2-Oxoglutarate + CO2 (R00268, EC 1.1.1.42). Catalysed by isocitrate dehydrogenase: icd. Alternatively: Isocitrate + NADP+ <=> 2-Oxoglutarate + CO2 + NADPH + H+ (R00267, EC 1.1.1.42). Catalysed by isocitrate dehydrogenase: icd.

Reaction sequence 2 (genes listed for only part of it):
1) 2-Oxoglutarate + Enzyme N6-(lipoyl)lysine => [Dihydrolipoyllysine-residue succinyltransferase] S-succinyldihydrolipoyllysine. Reaction R00621 then R03316 or R01700.
2) [Dihydrolipoyllysine-residue succinyltransferase] S-succinyldihydrolipoyllysine <=> Succinyl-CoA + Enzyme N6-(dihydrolipoyl)lysine. Succinyl-CoA + Enzyme N6-(dihydrolipoyl)lysine <=> CoA + [Dihydrolipoyllysine-residue succinyltransferase] S-succinyldihydrolipoyllysine (R02570, EC 2.3.1.61). Catalysed by 2-oxoglutarate dehydrogenase E2 component (dihydrolipoamide succinyltransferase): odhB (ORY85_02890).
3) Enzyme N6-(dihydrolipoyl)lysine <=> Enzyme N6-(lipoyl)lysine. Enzyme N6-(dihydrolipoyl)lysine + NAD+ <=> Enzyme N6-(lipoyl)lysine + NADH + H+ (R07618, EC 1.8.1.4). Catalysed by dihydrolipoyl dehydrogenase: ORY85_09715.
4) Succinyl-CoA <=> Succinate. Reaction R00405 or R00432 or R00727 or R10343.
5) Succinate <=> Fumarate. Quinone + Succinate <=> Hydroquinone + Fumarate (R02164, EC 1.3.5.1). Catalysed by succinate dehydrogenase flavoprotein subunit: sdhA (ORY85_03570); succinate dehydrogenase cytochrome b subunit: sdhC (ORY85_03560); succinate dehydrogenase membrane anchor subunit: sdhD (ORY85_03565).
6) Fumarate <=> (S)-Malate. Reaction R01082.
7) (S)-Malate => Oxaloacetate. (S)-Malate + Quinone <=> Oxaloacetate + Hydroquinone (R00361, EC 1.1.5.4). Catalysed by malate dehydrogenase (quinone): mqo (ORY85_03105).

Reaction sequence 3:
1) Pyruvate + Thiamin diphosphate => 2-(alpha-Hydroxyethyl)thiamine diphosphate. Pyruvate + Thiamin diphosphate <=> 2-(alpha-Hydroxyethyl)thiamine diphosphate + CO2 (R00014, EC 1.2.4.1). Catalysed by pyruvate dehydrogenase E1 component: aceE (ORY85_09665).
2) 2-(alpha-Hydroxyethyl)thiamine diphosphate + Enzyme N6-(lipoyl)lysine <=> [Dihydrolipoyllysine-residue acetyltransferase] S-acetyldihydrolipoyllysine + Thiamin diphosphate (R03270, EC 1.2.4.1). Catalysed by pyruvate dehydrogenase E1 component: aceE.
3) [Dihydrolipoyllysine-residue acetyltransferase] S-acetyldihydrolipoyllysine <=> Acetyl-CoA + Enzyme N6-(dihydrolipoyl)lysine. Acetyl-CoA + Enzyme N6-(dihydrolipoyl)lysine <=> CoA + [Dihydrolipoyllysine-residue acetyltransferase] S-acetyldihydrolipoyllysine (R02569, EC 2.3.1.12). Catalysed by pyruvate dehydrogenase E2 component (dihydrolipoyllysine-residue acetyltransferase): aceF (ORY85_09675).
- Alternative to steps 1-3: Pyruvate => Acetyl-CoA. Pyruvate + CoA + NAD+ <=> Acetyl-CoA + CO2 + NADH + H+ (R00209, EC 1.2.1.104). Catalysed by pyruvate dehydrogenase E1 component: aceE; dihydrolipoyl dehydrogenase: ORY85_09715; pyruvate dehydrogenase E2 component (dihydrolipoyllysine-residue acetyltransferase): aceF.
4) Enzyme N6-(dihydrolipoyl)lysine <=> Enzyme N6-(lipoyl)lysine. Reaction R07618 (ORY85_09715), as in step 3 of reaction sequence 2.

Name of this pathway: Citrate cycle (TCA cycle) - Neisseria leonii
KEGG pathway nln00020
Class: Metabolism > Carbohydrate metabolism

The citrate cycle (TCA cycle, Krebs cycle) is an important aerobic pathway for the final steps of the oxidation of carbohydrates and fatty acids. The cycle starts with acetyl-CoA, the activated form of acetate, derived from glycolysis and pyruvate oxidation for carbohydrates and from beta oxidation of fatty acids. The two-carbon acetyl group in acetyl-CoA is transferred to the four-carbon compound of oxaloacetate to form the six-carbon compound of citrate. In a series of reactions two carbons in citrate are oxidized to CO2 and the reaction pathway supplies NADH for use in the oxidative phosphorylation and other metabolic processes. The pathway also supplies important precursor metabolites including 2-oxoglutarate. At the end of the cycle the remaining four-carbon part is transformed back to oxaloacetate. According to the genome sequence data, many organisms seem to lack genes for the full cycle, but contain genes for specific segments.

Modules complete in this genome:
- Citrate cycle, first carbon oxidation, oxaloacetate => 2-oxoglutarate (M00010)
- Citrate cycle, second carbon oxidation, 2-oxoglutarate => oxaloacetate (M00011)
- Pyruvate oxidation, pyruvate => acetyl-CoA (M00307)
- Methylcitrate cycle (M00982)
